Two-component system - Candidatus Phytoplasma vitis
KEGG pathway pvh02020
Organism: Candidatus Phytoplasma vitis (Prokaryotes > Bacteria > Mycoplasmatota > Phytoplasma)
Genes are placed on KEGG's reference pathway by orthology. The organism may not use every step.
Only part of this genome's gene assignments is listed here.
Class: Environmental Information Processing > Signal transduction

Two-component signal transduction systems enable bacteria to sense, respond, and adapt to changes in their environment or in their intracellular state. Each two-component system consists of a sensor protein-histidine kinase (HK) and a response regulator (RR). In the prototypical two-component pathway, the sensor HK phosphorylates its own conserved His residue in response to a signal(s) in the environment. Subsequently, the phosphoryl group of HK is transferred onto a specific Asp residue on the RR. The activated RR can then effect changes in cellular physiology, often by regulating gene expression. Two-component pathways thus often enable cells to sense and respond to stimuli by inducing changes in transcription.

## Genes
- dnaA (M6G77_00005): chromosomal replication initiator protein [K02313]
